Organism: Polynucleobacter aenigmaticus. Proteins placed by automatic annotation (unreviewed entries).

Sub-pathway: XMP from IMP
Step 1 of 1: IMP dehydrogenase (EC 1.1.1.205). Genes: guaB (CBI30_08740, A0A254PVI1)
  IMP + NAD(+) + H2O = XMP + NADH + H(+) [RHEA:11708]

Pathway: XMP biosynthesis via de novo pathway (purine metabolism) in Polynucleobacter aenigmaticus.
